Organism: Medicago truncatula
Source: MapMan bin assignment (PLAZA 5.0)

Peroxisomal acetyl-CoA synthetase (2):
Medtr4g121600, Medtr2g044180

MapMan bin: Lipid metabolism > lipid degradation > fatty acid degradation > glyoxylate cycle > acetate-malate shunt
Identifier: 5.7.3.6.6
Parent bin: Lipid metabolism > lipid degradation > fatty acid degradation > glyoxylate cycle
Child terms with annotated genes: Lipid metabolism > lipid degradation > fatty acid degradation > glyoxylate cycle > acetate-malate shunt > peroxisomal acetyl-CoA synthetase (ACN/BZU) (2)
